Pathway: Starch and sucrose metabolism - Thermococcus pacificus
KEGG pathway tpaf00500
Organism: Thermococcus pacificus (Prokaryotes > Archaea > Methanobacteriota > Thermococcus)
Derived from the reference map by orthology, which does not show that the pathway is active here.
Class: Metabolism > Carbohydrate metabolism

Glycogen biosynthesis, glucose-1P => glycogen/starch (module M00854, partly present):
1) D-Glucose 1-phosphate => UDP-glucose. UTP + D-Glucose 1-phosphate <=> Diphosphate + UDP-glucose (R00289, EC 2.7.7.9). Catalysed by UTP--glucose-1-phosphate uridylyltransferase: A3L08_02305.
2) UDP-glucose => Amylose. UDP-glucose + Amylose <=> UDP + Amylose (R00292, EC 2.4.1.242). Catalysed by glycogen synthase: A3L08_02835.
3) From the substrate of step 1: D-Glucose 1-phosphate => ADP-glucose. Reaction R00948. No gene is listed for this step.
4) ADP-glucose => Amylose. ADP-glucose + Amylose <=> ADP + Amylose (R02421, EC 2.4.1.242). Catalysed by glycogen synthase: A3L08_02835.
5) Amylose => Starch. Reaction R02110. No gene is listed for this step.

Glycogen degradation, glycogen => glucose-6P (module M00855, partly present):
1) Starch => D-Glucose 1-phosphate. Starch + Orthophosphate <=> Amylose + D-Glucose 1-phosphate (R02111, EC 2.4.1.1). Catalysed by glycogen phosphorylase: A3L08_04880; 4-alpha-glucanotransferase: A3L08_02405.
2) D-Glucose 1-phosphate <=> D-Glucose 6-phosphate (R08639, EC 5.4.2.2). Catalysed by phosphomannomutase / phosphoglucomutase: A3L08_05175.

Further reactions:
- D-Glucose 6-phosphate <=> D-Fructose 6-phosphate (R00771, EC 5.3.1.9). Catalysed by glucose-6-phosphate isomerase, archaeal: A3L08_05190.
- Cellobiose => D-Glucose. Cellobiose + H2O <=> 2 D-Glucose (R00306, EC 3.2.1.21). Catalysed by beta-glucosidase: A3L08_08105, A3L08_08140.
- Cellodextrin => Cellobiose + D-Glucose. Cellodextrin + (n-2) H2O <=> (n-2) D-Glucose + Cellobiose (R02887, EC 3.2.1.21). Catalysed by beta-glucosidase: A3L08_08105, A3L08_08140.
- Starch <=> Dextrin + Maltose (R02112, EC 3.2.1.133). Catalysed by cyclomaltodextrinase / maltogenic alpha-amylase / neopullulanase: A3L08_02825, A3L08_07175.
- Maltose => D-Glucose + Amylose. Amylose + n D-Glucose <=> n Maltose (R05196, EC 2.4.1.25). Catalysed by 4-alpha-glucanotransferase: A3L08_02405.
- Starch <=> Cyclomaltodextrin (R11260, EC 2.4.1.19). Catalysed by cyclomaltodextrin glucanotransferase: A3L08_01160.
- Cyclomaltodextrin => Maltodextrin. Cyclomaltodextrin + H2O <=> Maltodextrin (R03122, EC 3.2.1.54). Catalysed by cyclomaltodextrinase / maltogenic alpha-amylase / neopullulanase: A3L08_02825, A3L08_07175.
- Maltodextrin => Maltose. Maltodextrin + H2O <=> Maltose (R11262, EC 3.2.1.133). Catalysed by cyclomaltodextrinase / maltogenic alpha-amylase / neopullulanase: A3L08_02825, A3L08_07175.
- beta-D-Glucoside => D-Glucose. beta-D-Glucoside + H2O <=> D-Glucose + ROH (R03527, EC 3.2.1.21). Catalysed by beta-glucosidase: A3L08_08105, A3L08_08140.
